Nucleotide excision repair - Gaoshiqia hydrogeniformans
KEGG pathway ghy03420
Organism: Gaoshiqia hydrogeniformans (Prokaryotes > Bacteria > Bacteroidota > Gaoshiqia)
The steps and any description are KEGG's general ones. This genome's genes are matched to them by orthology.
Only part of this genome's gene assignments is listed here.
Class: Genetic Information Processing > Replication and repair

## Genes
ligA (ACOIT5_00980): DNA ligase (NAD+) [K01972; EC 6.5.1.2]
polA (ACOIT5_06785): DNA polymerase I [K02335; EC 2.7.7.7]
uvrB (ACOIT5_16625): excinuclease ABC subunit B [K03702]
uvrC (ACOIT5_07415): excinuclease ABC subunit C [K03703]
mfd (ACOIT5_07895): transcription-repair coupling factor (superfamily II helicase) [K03723; EC 5.6.2.4]
